Cofactor and Prosthetic Group Biosynthesis in Rickettsia buchneri ISO7
Subsystem of EMBL GEMs Rickettsia buchneri ISO7, a genome-scale metabolic model of Rickettsia buchneri ISO7. It holds 66 reactions and 45 genes.
The model file names no subsystems; reactions are grouped by the subsystem or pathway that their identifiers have in BiGG, VMH, KEGG or MetaCyc, so a group may be only a fragment of its pathway.

1. Biotin synthase (ala-L producing)
   L-Cysteine + Dethiobiotin => L-Alanine + Biotin + 2 H+  (cytosol)
   Genes: WP_008581465.1

2. Alanine transaminase
   L-Alanine + Pyridoxal 5'-phosphate => Pyridoxamine 5'-phosphate + Pyruvate  (cytosol)
   Genes: WP_008579601.1

3. Pyridoxamine 5'-phosphate oxidase, EC 1.4.3.5
   H2O + O2 + Pyridoxamine 5'-phosphate => Hydrogen peroxide + Ammonium + Pyridoxal 5'-phosphate  (cytosol)

4. D-alanine transaminase
   D-Alanine + Pyridoxal 5'-phosphate => Pyridoxamine 5'-phosphate + Pyruvate  (cytosol)
   Genes: WP_008579601.1

5. Biotin synthase, EC 2.8.1.6
   Dethiobiotin + 2 Sulfur <=> Biotin + Hydrogen sulfide  (cytosol)

6. Biotin synthase, EC 2.8.1.6
   S-Adenosyl-L-methionine + Dethiobiotin + Sulfur => Biotin + 5'-Deoxyadenosine + H+ + L-Methionine  (cytosol)
   Genes: WP_008581465.1

7. 5'-deoxyadenosine nuclosidase
   5'-Deoxyadenosine + H2O => 5'-deoxyribose + Adenine  (cytosol)

8. 2,3-dihydroxybenzoylserine hydrolase
   2,3-dihydroxybenzoylserine + H2O => 2,3-Dihydroxybenzoate + L-Serine  (cytosol)

9. 2,3-dihydroxybenzoate adenylate synthase, EC 2.7.7.58
   2,3-Dihydroxybenzoate + ATP + H+ => (2,3-Dihydroxybenzoyl)adenylate + Diphosphate  (cytosol)

10. Enterochelin synthase
   3 (2,3-Dihydroxybenzoyl)adenylate + 3 L-seryl-AMP => 6 AMP + Enterochelin + 9 H+  (cytosol)
   Genes: WP_037214518.1

11. (L-seryl)adenylate synthase
   ATP + H+ + L-Serine <=> Diphosphate + L-seryl-AMP  (cytosol)
   Genes: WP_037213761.1

12. FAD reductase, EC 1.5.1.45
   FAD + H+ + NADH => FADH2 + NAD+  (cytosol)
   Genes: WP_037214385.1

13. GDP diphosphokinase, EC 2.7.6.5
   ATP + GDP => AMP + H+ + Guanosine 3',5'-bis(diphosphate)  (cytosol)
   Genes: WP_008579240.1 or WP_008579930.1 or WP_008581545.1 or WP_052644814.1 or WP_081819177.1

14. Guanosine-3',5'-bis(diphosphate) 3'-diphosphatase, EC 3.1.7.2
   H2O + Guanosine 3',5'-bis(diphosphate) => GDP + Diphosphate  (cytosol)
   Genes: WP_052644814.1 or WP_081819177.1

15. GTP cyclohydrolase I, EC 3.5.4.16
   GTP + H2O => 2-Amino-4-hydroxy-6-(erythro-1,2,3-trihydroxypropyl)dihydropteridine triphosphate + Formate + H+  (cytosol)
   Genes: WP_008579753.1

16. Dihydroneopterin triphosphate pyrophosphatase, EC 3.6.1.67
   2-Amino-4-hydroxy-6-(erythro-1,2,3-trihydroxypropyl)dihydropteridine triphosphate + H2O => Dihydroneopterin monophosphate + H+ + Diphosphate  (cytosol)
   Genes: WP_008579726.1 or WP_008580323.1

17. Dihydroneopterin monophosphate dephosphorylase, EC 3.6.1.-
   Dihydroneopterin monophosphate + H2O => Dihydroneopterin + Phosphate  (cytosol)
   Genes: WP_008579726.1 or WP_008580323.1

18. Dihydroneopterin aldolase reversible, EC 4.1.2.25
   Dihydroneopterin <=> 6-hydroxymethyl dihydropterin + Glycolaldehyde  (cytosol)
   Genes: WP_081819103.1

19. 6-hydroxymethyl-dihydropterin pyrophosphokinase, EC 2.7.6.3
   6-hydroxymethyl dihydropterin + ATP => 6-hydroxymethyl-dihydropterin pyrophosphate + AMP + H+  (cytosol)

20. Dihydropteroate synthase, EC 2.5.1.15
   4-Aminobenzoate + 6-hydroxymethyl-dihydropterin pyrophosphate => Dihydropteroate + Diphosphate  (cytosol)
   Genes: WP_008581170.1

21. Dihydrofolate synthase, EC 6.3.2.17
   ATP + Dihydropteroate + L-Glutamate => ADP + 7,8-Dihydrofolate + H+ + Phosphate  (cytosol)
   Genes: WP_008580237.1

22. Dihydrofolate reductase, EC 1.5.1.3
   7,8-Dihydrofolate + H+ + NADPH <=> NADP+ + 5,6,7,8-Tetrahydrofolate  (cytosol)
   Genes: WP_008581169.1

23. GTP diphosphokinase, EC 2.7.6.5
   ATP + GTP => AMP + Guanosine 3'-diphosphate 5'-triphosphate + H+  (cytosol)
   Genes: WP_008579240.1 or WP_008579930.1 or WP_008581545.1 or WP_052644814.1

24. Guanosine 3'-diphosphate 5'-triphosphate 3'-diphosphatase, EC 3.1.7.2
   Guanosine 3'-diphosphate 5'-triphosphate + H2O => GTP + Diphosphate  (cytosol)
   Genes: WP_052644814.1 or WP_081819177.1

25. Guanosine-5'-triphosphate,3'-diphosphate diphosphatase, EC 3.6.1.40
   Guanosine 3'-diphosphate 5'-triphosphate + H2O => H+ + Phosphate + Guanosine 3',5'-bis(diphosphate)  (cytosol)
   Genes: WP_037214283.1

26. Isopentenyl-diphosphate D-isomerase, EC 5.3.3.2
   Isopentenyl diphosphate <=> Dimethylallyl diphosphate  (cytosol)

27. Dimethylallyltranstransferase, EC 2.5.1.1
   Dimethylallyl diphosphate + Isopentenyl diphosphate => Geranyl diphosphate + Diphosphate  (cytosol)
   Genes: WP_008579869.1

28. Geranyltranstransferase, EC 2.5.1.10
   Geranyl diphosphate + Isopentenyl diphosphate => Farnesyl diphosphate + Diphosphate  (cytosol)
   Genes: WP_008579869.1

29. Heme O synthase, EC 2.5.1.-
   Farnesyl diphosphate + H2O + Protoheme => Heme O + Diphosphate  (cytosol)
   Genes: WP_008580050.1

30. Octaprenyl pyrophosphate synthase, EC 2.5.1.90
   Farnesyl diphosphate + 5 Isopentenyl diphosphate => All-trans-Octaprenyl diphosphate + 5 Diphosphate  (cytosol)
   Genes: WP_008579869.1

31. 1,4-dihydroxy-2-naphthoate octaprenyltransferase
   1,4-Dihydroxy-2-naphthoate + All-trans-Octaprenyl diphosphate => 2-Demethylmenaquinone 8 + CO2 + H+ + Diphosphate  (cytosol)

32. S-adenosylmethione:2-demethylmenaquinone methyltransferase
   2-Demethylmenaquinone 8 + S-Adenosyl-L-methionine => S-Adenosyl-L-homocysteine + H+ + Menaquinone 8  (cytosol)
   Genes: WP_008579628.1

33. Hydroxybenzoate octaprenyltransferase, EC 2.5.1.39
   4-Hydroxybenzoate + All-trans-Octaprenyl diphosphate => 3-Octaprenyl-4-hydroxybenzoate + Diphosphate  (cytosol)
   Genes: WP_008581119.1

34. Octaprenyl-hydroxybenzoate decarboxylase, EC 4.1.1.98
   3-Octaprenyl-4-hydroxybenzoate + H+ => 2-Octaprenylphenol + CO2  (cytosol)
   Genes: WP_008581226.1 or WP_037214398.1 or (WP_008581226.1 and WP_037214398.1)

35. 2-Octaprenylphenol hydroxylase
   2-Octaprenylphenol + 0.5 O2 => 2-Octaprenyl-6-hydroxyphenol  (cytosol)
   Genes: WP_008579627.1

36. Undecaprenyl diphosphate synthase, EC 2.5.1, 2.5.1.31, 2.5.1.
   Farnesyl diphosphate + 8 Isopentenyl diphosphate => 8 Diphosphate + Undecaprenyl diphosphate  (cytosol)
   Genes: WP_037213899.1

37. Lipoyl(octanoyl) transferase
   H+ + Octanoyl-ACP (n-C8:0ACP) => Acyl carrier protein + Octanoate (protein bound)  (cytosol)
   Genes: WP_008579261.1

38. Lipoate synthase
   [4Fe-4S] iron-sulfur cluster + 2 S-Adenosyl-L-methionine + H+ + NAD+ + Octanoate (protein bound) => [2Fe-2S] iron-sulfur cluster + 2 5'-Deoxyadenosine + 2 Fe2+ + Lipoate (protein bound) + 2 L-Methionine + NADH  (cytosol)

39. Biotin synthase
   [2Fe-2S] iron-sulfur cluster + S-Adenosyl-L-methionine + Dethiobiotin => [2Fe-1S] desulfurated iron-sulfur cluster + Biotin + 5'-Deoxyadenosine + H+ + L-Methionine  (cytosol)
   Genes: WP_008581465.1

40. ISC [2Fe-2S] regeneration
   [2Fe-1S] desulfurated iron-sulfur cluster + IscS with bound sulfur + IscU scaffold protein => 4 H+ + IscS sulfur acceptor protein + IscU with bound [2Fe-2S] cluster  (cytosol)
   Genes: WP_008579854.1 and WP_008579855.1

41. ISC Cysteine desulfuration
   L-Cysteine + IscS sulfur acceptor protein => L-Alanine + IscS with bound sulfur  (cytosol)
   Genes: WP_008579853.1 or WP_008579854.1

42. ISC [2Fe-2S] Synthesis II
   FADH2 + 2 Fe2+ + 2 IscS with bound sulfur + IscU with bound [2Fe-2S] cluster => FAD + 6 H+ + 2 IscS sulfur acceptor protein + IscU with two bound [2Fe-2S] clusters  (cytosol)
   Genes: WP_008579854.1 and WP_008579855.1 and WP_037213647.1

43. ISC [4Fe-4S] Reduction
   FADH2 + 2 H+ + IscU with two bound [2Fe-2S] clusters => FAD + IscU with bound [4Fe-4S] cluster  (cytosol)
   Genes: WP_008579855.1

44. ISC [4Fe-4S] Transfer
   4 H+ + IscU with bound [4Fe-4S] cluster => [4Fe-4S] iron-sulfur cluster + IscU scaffold protein  (cytosol)
   Genes: WP_008579855.1 and WP_008579856.1

45. ISC [2Fe-2S] Transfer
   4 H+ + IscU with bound [2Fe-2S] cluster => [2Fe-2S] iron-sulfur cluster + IscU scaffold protein  (cytosol)
   Genes: WP_008579855.1 and WP_008579856.1

46. Ferrochelatase, EC 4.99.1.1
   Fe2+ + Protoporphyrin => 2 H+ + Protoheme  (cytosol)
   Genes: WP_008579201.1

47. NAD diphosphatase, EC 3.6.1.9
   H2O + NAD+ => AMP + 2 H+ + NMN  (cytosol)
   Genes: WP_037214421.1

48. Nicotinamide-nucleotide adenylyltransferase, EC 2.7.7.18
   ATP + H+ + NMN => NAD+ + Diphosphate  (cytosol)

49. NAD kinase, EC 2.7.1.23
   ATP + NAD+ => ADP + H+ + NADP+  (cytosol)
   Genes: WP_037213904.1

50. Naphthoate synthase, EC 4.1.3.36
   O-Succinylbenzoyl-CoA => CoA + 1,4-Dihydroxy-2-naphthoate  (cytosol)

51. Pyridoxamine kinase, EC 2.7.1.35
   ATP + Pyridoxamine => ADP + H+ + Pyridoxamine 5'-phosphate  (cytosol)

52. Riboflavin kinase, EC 2.7.1.26
   ATP + Riboflavin => ADP + FMN + H+  (cytosol)

53. FMN adenylyltransferase, EC 2.7.7.2
   ATP + FMN + H+ => FAD + Diphosphate  (cytosol)

54. Ribosylnicotinamide kinase, EC 2.7.1.22
   ATP + N Ribosylnicotinamide C11H15N2O5 => ADP + H+ + NMN  (cytosol)

55. Thiamine kinase, EC 2.7.1.89
   ATP + Thiamin => ADP + H+ + Thiamin monophosphate  (cytosol)

56. Thiamine-phosphate kinase, EC 2.7.4.16
   ATP + Thiamin monophosphate => ADP + Thiamine diphosphate  (cytosol)

57. Coproporphyrinogen oxidase (O2 required), EC 1.3.3.3
   Coproporphyrinogen III + 2 H+ + O2 => 2 CO2 + 2 H2O + Protoporphyrinogen IX  (cytosol)
   Genes: WP_037214255.1 or WP_052644848.1

58. Protoporphyrinogen oxidase (aerobic), EC 1.3.3.4
   1.5 O2 + Protoporphyrinogen IX => 3 H2O + Protoporphyrin  (cytosol)
   Genes: WP_008580653.1

59. Oxygen Independent coproporphyrinogen-III oxidase, EC 1.3.99.22
   2 S-Adenosyl-L-methionine + Coproporphyrinogen III => 2 CO2 + 2 5'-Deoxyadenosine + 2 L-Methionine + Protoporphyrinogen IX  (cytosol)
   Genes: WP_052644848.1

60. Glutamate-1-semialdehyde aminotransferase, EC 5.4.3.8
   L-Glutamate 1-semialdehyde <=> 5-Amino-4-oxopentanoate  (cytosol)
   Genes: WP_008579434.1 or WP_008580476.1

61. Porphobilinogen synthase, EC 4.2.1.24
   2 5-Amino-4-oxopentanoate => H+ + 2 H2O + Porphobilinogen  (cytosol)
   Genes: WP_037214404.1

62. Hydroxymethylbilane synthase, EC 4.3.1.8
   H2O + 4 Porphobilinogen => Hydroxymethylbilane + 4 Ammonium  (cytosol)
   Genes: WP_008579314.1

63. Uroporphyrinogen-III synthase, EC 4.2.1.75
   Hydroxymethylbilane => H2O + Uroporphyrinogen III  (cytosol)

64. Uroporphyrinogen decarboxylase (uroporphyrinogen III), EC 4.1.1.37
   4 H+ + Uroporphyrinogen III => 4 CO2 + Coproporphyrinogen III  (cytosol)
   Genes: WP_008579202.1

65. Glutamyl-tRNA reductase, EC 1.2.1.70
   L-Glutamyl-tRNA(Glu) + H+ + NADPH => L-Glutamate 1-semialdehyde + NADP+ + TRNA (Glu)  (cytosol)

66. Glutamyl-tRNA synthetase, EC 6.1.1.24
   ATP + L-Glutamate + TRNA (Glu) => AMP + L-Glutamyl-tRNA(Glu) + Diphosphate  (cytosol)
   Genes: WP_037213658.1 or WP_052644846.1

Genes: WP_008579601.1, WP_008579628.1, WP_008581465.1, WP_037214255.1, WP_052644848.1, WP_008581169.1, WP_008580237.1, WP_081819103.1, WP_008581170.1, WP_008579869.1, WP_008579726.1, WP_008580323.1, WP_037214518.1, WP_037214385.1, WP_008579201.1, WP_008579434.1, WP_008580476.1, WP_008579240.1, WP_008579930.1, WP_008581545.1, WP_052644814.1, WP_081819177.1, WP_037213658.1, WP_052644846.1, WP_008579753.1, WP_037214283.1, WP_008581119.1, WP_008580050.1, WP_008579314.1, WP_008579854.1, WP_008579855.1, WP_037213647.1, WP_008579856.1, WP_008579853.1, WP_008579261.1, WP_037214421.1, WP_037213904.1, WP_008581226.1, WP_037214398.1, WP_008579627.1, WP_037214404.1, WP_008580653.1, WP_037213761.1, WP_037213899.1, WP_008579202.1